Organism: Panicum hallii
Source: MapMan bin assignment (PLAZA 5.0)

Genes assigned to this bin (1):
- Pahal.5G064200

MapMan bin: Secondary metabolism > terpenoids > methylerythritol phosphate (MEP) pathway > 4-diphosphocytidyl-2-C-methyl-D-erythritol synthase
Identifier: 9.1.2.4
Parent bin: Secondary metabolism > terpenoids > methylerythritol phosphate (MEP) pathway
